Prg3
Organism: Mus musculus (translated from human by orthology)
Evidence: text mining, prediction, high-throughput screens or automatic expansion of pathway diagrams; not curated as such by hand
Identifier: Q9JL95
Protein name: Proteoglycan 3

Text-mined or predicted regulation:
- Transcription factors without a cited paper, each regulates transcription of Prg3: Egr1 [PAZAR, DoRothEA confidence D]